Methylamine degradation in Rubrobacter taiwanensis

Class: One-carbon metabolism. Proteins placed by automatic annotation (unreviewed entries).

Other members. Genes: E0L93_11525 (A0A4R1BFE4)
